Organism: Manihot esculenta
Source: MapMan bin assignment (MapMan store resource 540)

Genes assigned to this bin (1):
- LOC110615585 (cytochrome P450 704B1)

MapMan bin: Cell wall organisation > sporopollenin > biosynthesis > long-chain fatty acid hydroxylase (CYP704B)
Identifier: 21.8.1.8
Parent bin: Cell wall organisation > sporopollenin > biosynthesis
